Amino acid metabolism > degradation > aromatic amino acid > tyrosine > homogentisate dioxygenase
Gossypium hirsutum, MapMan bin assignment (PLAZA 5.0)

Identifier: 4.2.8.4.2
Parent bin: Amino acid metabolism > degradation > aromatic amino acid > tyrosine

Genes assigned to this bin (2):
- Gohir.A01G059400
- Gohir.D01G045400
